purine nucleotides degradation I (plants)

Organism: Musa balbisiana
Source: MbalbisianaCyc enzyme list, placed on PMN pathways by enzyme name (computationally predicted pathway/genome database)

Identifier: PWY-5044
Synonyms: purine nucleotide catabolism (aerobic)
Pathway class: Purine Nucleotide Degradation
Sub-pathways: superpathway of guanosine nucleotides degradation (plants); adenosine nucleotides degradation I
Linked pathways: urate -> urate conversion to allantoin I
Evidence in the reference record: curator inference

Summary (from the reference record of this pathway):
In most plants, purine nucleotides are completely degraded to CO2 and ammonia via the ureides (S)-(+)-allantoin and allantoate. This degradation proceeds via the intermediates xanthine and urate. The initial step of AMP degradation is the conversion of AMP to IMP, which is converted to xanthine in two alternative routes, via xanthosine or hypoxanthine. The initial step of GMP degradation is the conversion of GMP to guanosine, which is also degraded to xanthine in two ways, via guanine or xanthosine. Studies in tea leaves and cultured Catharanthus roseus cells showed that guanosine deaminase activity was much higher than that of guanine deaminase. It indicates the degradation pathway of GMP via xanthosine is likely to be the major route. Xanthine is then converted to urate by xanthine dehydrogenase [PMID 14726515]. The product of this pathway, urate, is converted to to (S)-(+)-allantoin as described in urate degradation to allantoin I. The plant pathway is very similar to that found in mammals. However, mammals do not have the enzyme guanosine deaminase (EC 3.5.4.15) [PMID 14725335] (see purine nucleotides degradation II (aerobic)).

Reactions in order:
[guanosine nucleotides degradation II]
1. GMP + H2O => guanosine + phosphate (EC 3.1.3.5; RXN-7609)
   no enzyme is linked to this step in the database
2. guanosine + H2O => D-ribofuranose + guanine (EC 3.2.2.1; RXN0-366)
   no enzyme is linked to this step in the database
3. H+ + H2O + guanine => xanthine + ammonium (EC 3.5.4.3; GUANINE-DEAMINASE-RXN)
   enzyme: guanine deaminase, encoded by ITC1587_BCHR3_G07711, ITC1587_BCHR8_G21973
4. xanthine + NAD+ + H2O <=> urate + NADH + H+ (EC 1.17.1.4; RXN0-901)
   enzyme: xanthine:NAD+ oxidoreductase, encoded by ITC1587_BCHR6_G17430
[guanosine nucleotides degradation I]
5. H+ + H2O + guanosine => ammonium + xanthosine (EC 3.5.4.15; GUANOSINE-DEAMINASE-RXN)
   no enzyme is linked to this step in the database
   follows step 1
6. xanthosine + H2O => D-ribofuranose + xanthine (EC 3.2.2.1; RXN0-363)
   no enzyme is linked to this step in the database
[adenosine nucleotides degradation I]
7. H+ + AMP + H2O => IMP + ammonium (EC 3.5.4.17, 3.5.4.6; AMP-DEAMINASE-RXN)
   enzyme: AMP deaminase, encoded by ITC1587_BCHR10_G30080, ITC1587_BCHR6_G16173, ITC1587_BCHR11_G34226
8. IMP + H2O + NAD+ <=> XMP + NADH + H+ (EC 1.1.1.205; IMP-DEHYDROG-RXN)
   enzyme: inosine 5'-monophosphate dehydrogenase, encoded by ITC1587_BCHR5_G13644, ITC1587_BCHRUN_RANDOM_G39586, ITC1587_BCHR11_G34111, ITC1587_BCHR8_G22595
9. XMP + H2O => xanthosine + phosphate (EC 3.1.3.5; XMPXAN-RXN)
   no enzyme is linked to this step in the database
10. IMP + H2O => inosine + phosphate (EC 3.1.3.99, 3.1.3.5; RXN-7607)
   no enzyme is linked to this step in the database
   follows step 7
11. inosine + H2O => D-ribofuranose + hypoxanthine (EC 3.2.2.2; INOSINE-NUCLEOSIDASE-RXN)
   enzyme: inosine nucleosidase, encoded by ITC1587_BCHR5_G14061, ITC1587_BCHR10_G30035, ITC1587_BCHR10_G30361, ITC1587_BCHR3_G07551, ITC1587_BCHRUN_RANDOM_G38592, ITC1587_BCHR11_G33289, ITC1587_BCHR8_G22106
12. hypoxanthine + NAD+ + H2O => xanthine + NADH + H+ (EC 1.17.1.4; RXN-7682)
   no enzyme is linked to this step in the database

Genes (17): ITC1587_BCHR3_G07711, ITC1587_BCHR8_G21973, ITC1587_BCHR6_G17430, ITC1587_BCHR10_G30080, ITC1587_BCHR6_G16173, ITC1587_BCHR11_G34226, ITC1587_BCHR5_G13644, ITC1587_BCHRUN_RANDOM_G39586, ITC1587_BCHR11_G34111, ITC1587_BCHR8_G22595, ITC1587_BCHR5_G14061, ITC1587_BCHR10_G30035, ITC1587_BCHR10_G30361, ITC1587_BCHR3_G07551, ITC1587_BCHRUN_RANDOM_G38592, ITC1587_BCHR11_G33289, ITC1587_BCHR8_G22106
